TRNA-queuosine biosynthesis in Neisseria bacilliformis ATCC BAA-1200

Class: tRNA modification. Proteins placed by automatic annotation (unreviewed entries).

Member: preQ1 synthase (EC 1.7.1.13). Genes: queF (HMPREF9123_2007, F2BE51)
  7-aminomethyl-7-carbaguanine + 2 NADP(+) = 7-cyano-7-carbaguanine + 2 NADPH + 3 H(+) [RHEA:13409]
Member: tRNA-guanosine(34) preQ1 transglycosylase (EC 2.4.2.29). Genes: tgt (HMPREF9123_0992, F2BB88)
  7-aminomethyl-7-carbaguanine + guanosine(34) in tRNA = 7-aminomethyl-7-carbaguanosine(34) in tRNA + guanine [RHEA:24104]
Member: S-adenosylmethionine:tRNA ribosyltransferase-isomerase (EC 2.4.99.17). Genes: queA2 (HMPREF9123_2032, F2BE76)
  7-aminomethyl-7-carbaguanosine(34) in tRNA + S-adenosyl-L-methionine = epoxyqueuosine(34) in tRNA + adenine + L-methionine + 2 H(+) [RHEA:32155]
Member: epoxyqueuosine reductase (EC 1.17.99.6). Genes: queH (HMPREF9123_2028, F2BE72)
  epoxyqueuosine(34) in tRNA + AH2 = queuosine(34) in tRNA + A + H2O [RHEA:32159]
